Pentose phosphate pathway in Sunxiuqinia elliptica CGMCC 1 9156
Subsystem of EMBL GEMs Sunxiuqinia elliptica CGMCC 1 9156, a genome-scale metabolic model of Sunxiuqinia elliptica CGMCC 1 9156. It holds 13 reactions and 14 genes.
The model file names no subsystems; reactions are grouped by the subsystem or pathway that their identifiers have in BiGG, VMH, KEGG or MetaCyc, so a group may be only a fragment of its pathway.

1. 2-dehydro-3-deoxy-phosphogluconate aldolase (EDA), EC 4.1.2.55
   2-Dehydro-3-deoxy-D-gluconate 6-phosphate → Glyceraldehyde 3-phosphate + Pyruvate  (cytosol)
   Genes: WP_093920365.1

2. Transaldolase (TALA), EC 2.2.1.2
   Glyceraldehyde 3-phosphate + Sedoheptulose 7-phosphate ⇌ D-Erythrose 4-phosphate + D-Fructose 6-phosphate  (cytosol)
   Genes: WP_093918796.1

3. Sedoheptulose 1,7-bisphosphate D-glyceraldehyde-3-phosphate-lyase (FBA3), EC 4.1.2.13
   Sedoheptulose 1,7-bisphosphate ⇌ Dihydroxyacetone phosphate + D-Erythrose 4-phosphate  (cytosol)
   Genes: WP_093921465.1

4. Transketolase (TKT2), EC 2.2.1.1
   D-Erythrose 4-phosphate + D-Xylulose 5-phosphate ⇌ D-Fructose 6-phosphate + Glyceraldehyde 3-phosphate  (cytosol)
   Genes: WP_093920127.1 or WP_093920400.1

5. Transketolase (TKT1), EC 2.2.1.1
   Alpha-D-Ribose 5-phosphate + D-Xylulose 5-phosphate ⇌ Glyceraldehyde 3-phosphate + Sedoheptulose 7-phosphate  (cytosol)
   Genes: WP_093920127.1 or WP_093920400.1

6. Phosphofructokinase (s7p) (PFK_3), EC 2.7.1.11
   ATP + Sedoheptulose 7-phosphate → ADP + H+ + Sedoheptulose 1,7-bisphosphate  (cytosol)
   Genes: WP_093919020.1 or WP_093921413.1

7. Glucose 6-phosphate dehydrogenase (G6PDH2r), EC 1.1.1.49
   D-Glucose 6-phosphate + Nicotinamide adenine dinucleotide phosphate ⇌ 6-phospho-D-glucono-1,5-lactone + H+ + Nicotinamide adenine dinucleotide phosphate - reduced  (cytosol)
   Genes: WP_093919219.1

8. 6-phosphogluconolactonase (PGL), EC 3.1.1.31
   6-phospho-D-glucono-1,5-lactone + H2O → 6-Phospho-D-gluconate + H+  (cytosol)
   Genes: WP_093919218.1 or WP_093920187.1

9. Phosphogluconate dehydrogenase (GND), EC 1.1.1.44
   6-Phospho-D-gluconate + Nicotinamide adenine dinucleotide phosphate → CO2 + Nicotinamide adenine dinucleotide phosphate - reduced + D-Ribulose 5-phosphate  (cytosol)
   Genes: WP_093920374.1

10. Ribulose 5-phosphate 3-epimerase (RPE), EC 5.1.3.1
   D-Ribulose 5-phosphate ⇌ D-Xylulose 5-phosphate  (cytosol)
   Genes: WP_093920170.1

11. Ribose-5-phosphate isomerase (RPI), EC 5.3.1.6
   Alpha-D-Ribose 5-phosphate ⇌ D-Ribulose 5-phosphate  (cytosol)
   Genes: WP_093918661.1

12. Glucose 6 phosphate isomerase (G6PI), EC 5.3.1.9
   D-Glucose 6-phosphate ⇌ Beta D glucose 6 phosphate  (cytosol)
   Genes: WP_093918713.1

13. Beta-D-Glucose-6-phosphate NADP+ 1-oxoreductase (G6PBDH), EC 1.1.1.49
   Nicotinamide adenine dinucleotide phosphate + Beta D glucose 6 phosphate → 6-phospho-D-glucono-1,5-lactone + H+ + Nicotinamide adenine dinucleotide phosphate - reduced  (cytosol)
   Genes: WP_093919219.1